L-valine biosynthesis in Natrinema ejinorense

Class: Amino-acid biosynthesis. Proteins placed by automatic annotation (unreviewed entries).

Sub-pathway: L-valine from pyruvate
Step 1 of 4: acetolactate synthase (EC 2.2.1.6). Genes: ilvB (CP557_13955, A0A2A5QXM1)
  2 pyruvate + H(+) = (2S)-2-acetolactate + CO2 [RHEA:25249]
Step 2 of 4: ketol-acid reductoisomerase (NADP(+)) (EC 1.1.1.86); ketol-acid reductoisomerase [NAD(P)(+)] (EC 1.1.1.383); ketol-acid reductoisomerase (NAD(+)) (EC 1.1.1.382). Genes: ilvC (CP557_20600, A0A2A5QQ65), ilvC (CP557_13945, A0A2A5QXH5)
  (2R)-2,3-dihydroxy-3-methylbutanoate + NADP(+) = (2S)-2-acetolactate + NADPH + H(+) [RHEA:22068]
  (2R,3R)-2,3-dihydroxy-3-methylpentanoate + NADP(+) = (S)-2-ethyl-2-hydroxy-3-oxobutanoate + NADPH + H(+) [RHEA:13493]
  (2R)-2,3-dihydroxy-3-methylbutanoate + NAD(+) = (2S)-2-acetolactate + NADH + H(+) [RHEA:30627]
Step 3 of 4: dihydroxy-acid dehydratase (EC 4.2.1.9). Genes: ilvD (CP557_05265, A0A2A5QT33)
  (2R)-2,3-dihydroxy-3-methylbutanoate = 3-methyl-2-oxobutanoate + H2O [RHEA:24809]
  (2R,3R)-2,3-dihydroxy-3-methylpentanoate = (S)-3-methyl-2-oxopentanoate + H2O [RHEA:27694]
Step 4 of 4: branched-chain-amino-acid transaminase (EC 2.6.1.42). Genes: ilvE (CP557_14205, A0A2A5QXU6)
  L-leucine + 2-oxoglutarate = 4-methyl-2-oxopentanoate + L-glutamate [RHEA:18321]
  L-isoleucine + 2-oxoglutarate = (S)-3-methyl-2-oxopentanoate + L-glutamate [RHEA:24801]
  L-valine + 2-oxoglutarate = 3-methyl-2-oxobutanoate + L-glutamate [RHEA:24813]

Not placed at a step:
Other members. Genes: CP557_13950 (A0A2A5QXF8)
